Selenocysteinyl-tRNA(Sec) biosynthesis in Duganella sacchari

Class: Aminoacyl-tRNA biosynthesis. Proteins placed by automatic annotation (unreviewed entries).

Sub-pathway: L-seryl-tRNA(Sec) from L-serine and tRNA(Sec)
Step 1 of 1: serine--tRNA ligase (EC 6.1.1.11). Genes: serS (SAMN05192549_107222, A0A1M7QLB6)
  tRNA(Sec) + L-serine + ATP = L-seryl-tRNA(Sec) + AMP + diphosphate + H(+) [RHEA:42580]
  tRNA(Ser) + L-serine + ATP = L-seryl-tRNA(Ser) + AMP + diphosphate + H(+) [RHEA:12292]

Sub-pathway: selenocysteinyl-tRNA(Sec) from L-seryl-tRNA(Sec) (bacterial route)
Step 1 of 1: L-seryl-tRNA(Sec) selenium transferase (EC 2.9.1.1). Genes: selA (SAMN05192549_101215, A0A1M7HLE4)
  L-seryl-tRNA(Sec) + selenophosphate + H(+) = L-selenocysteinyl-tRNA(Sec) + phosphate [RHEA:22728]
